Entner-Doudoroff pathway in Prauserella shujinwangii

Class: Carbohydrate metabolism. Proteins placed by automatic annotation (unreviewed entries).

Member: phosphogluconate dehydratase (EC 4.2.1.12). Genes: edd (B0I33_103610, A0A2T0LZN0)
  6-phospho-D-gluconate = 2-dehydro-3-deoxy-6-phospho-D-gluconate + H2O [RHEA:17277]
